# Glyma.03G258200 targets

Organism: Glycine max
Source: PlantRegMap
Method: promoter motif matches that lie in conserved elements or pass the FunTFBS conservation filter

Targets with a functional binding site (FunTFBS) (198):
Glyma.01G009400, Glyma.01G080600, Glyma.01G084500, Glyma.01G133400, Glyma.01G133600, Glyma.01G142700, Glyma.01G175700, Glyma.01G182700, Glyma.02G013900, Glyma.02G080200, Glyma.02G186900, Glyma.02G216600, Glyma.02G245400, Glyma.02G287600, Glyma.02G300200, Glyma.03G013200, Glyma.03G020700, Glyma.03G124000, Glyma.03G140900, Glyma.03G167600, Glyma.03G217800, Glyma.03G227100, Glyma.04G019500, Glyma.04G025000, Glyma.04G066400,
Glyma.04G079300, Glyma.04G109500, Glyma.04G183700, Glyma.04G228600, Glyma.05G007400, Glyma.05G015500, Glyma.05G027700, Glyma.05G037800, Glyma.05G046600, Glyma.05G105900, Glyma.05G110000, Glyma.05G174100, Glyma.05G187300, Glyma.06G019800, Glyma.06G025100, Glyma.06G054100, Glyma.06G067800, Glyma.06G122700, Glyma.06G134100, Glyma.06G136400, Glyma.06G182200, Glyma.06G275600, Glyma.06G320100, Glyma.07G052300, Glyma.07G056900,
Glyma.07G058200, Glyma.07G082600, Glyma.07G128400, Glyma.07G187500, Glyma.07G211600, Glyma.07G215000, Glyma.07G218300, Glyma.07G253400, Glyma.07G266000, Glyma.08G058800, Glyma.08G102000, Glyma.08G106300, Glyma.08G216400, Glyma.08G222300, Glyma.08G228400, Glyma.08G239500, Glyma.08G329300, Glyma.09G025200, Glyma.09G039800, Glyma.09G044800, Glyma.09G080900, Glyma.09G103000, Glyma.09G110400, Glyma.09G154100, Glyma.09G165800,
Glyma.09G184100, Glyma.09G193600, Glyma.09G231400, Glyma.09G232800, Glyma.09G240900, Glyma.09G254700, Glyma.09G273400, Glyma.10G079100, Glyma.10G082000, Glyma.10G129400, Glyma.10G136800, Glyma.10G164200, Glyma.10G165300, Glyma.10G180000, Glyma.10G230700, Glyma.10G240200, Glyma.10G294700, Glyma.11G008400, Glyma.11G034400, Glyma.11G053600, Glyma.11G066800, Glyma.11G068000, Glyma.11G152300, Glyma.11G199300, Glyma.11G222600,
Glyma.11G247500, Glyma.11G255100, Glyma.12G005200, Glyma.12G022800, Glyma.12G039000, Glyma.12G127800, Glyma.12G173700, Glyma.12G185200, Glyma.12G189700, Glyma.12G197700, Glyma.12G222500, Glyma.12G238600, Glyma.13G035500, Glyma.13G090300, Glyma.13G134800, Glyma.13G143200, Glyma.13G148600, Glyma.13G180500, Glyma.13G201300, Glyma.13G202500, Glyma.13G208200, Glyma.13G220500, Glyma.13G237800, Glyma.13G253000, Glyma.13G281800,
Glyma.13G304300, Glyma.13G311000, Glyma.13G316200, Glyma.13G316800, Glyma.13G328600, Glyma.13G329100, Glyma.13G368800, Glyma.14G004200, Glyma.14G013400, Glyma.14G034200, Glyma.14G093400, Glyma.14G104500, Glyma.14G162700, Glyma.14G175400, Glyma.14G177400, Glyma.14G208300, Glyma.15G069200, Glyma.15G091900, Glyma.15G145000, Glyma.15G146800, Glyma.15G152400, Glyma.15G199700, Glyma.15G244700, Glyma.15G275000, Glyma.15G276100,
Glyma.16G017700, Glyma.16G025900, Glyma.16G027200, Glyma.16G057800, Glyma.16G097400, Glyma.16G143500, Glyma.16G160500, Glyma.16G204700, Glyma.17G042900, Glyma.17G046500, Glyma.17G059300, Glyma.17G089300, Glyma.17G131200, Glyma.17G158100, Glyma.17G180500, Glyma.17G257000, Glyma.18G019600, Glyma.18G035000, Glyma.18G061100, Glyma.18G098200, Glyma.18G099800, Glyma.18G099900, Glyma.18G102500, Glyma.18G105900, Glyma.18G118300,
Glyma.19G110900, Glyma.19G143600, Glyma.19G150900, Glyma.19G179500, Glyma.19G199200, Glyma.19G200300, Glyma.19G201600, Glyma.19G231900, Glyma.19G245200, Glyma.19G246500, Glyma.19G247700, Glyma.20G019400, Glyma.20G035100, Glyma.20G067500, Glyma.20G115800, Glyma.20G141500, Glyma.20G184000, Glyma.20G189000, Glyma.20G190200, Glyma.20G200300, Glyma.20G210500, Glyma.20G244400, Glyma.U002200

Targets with a motif in a conserved element (725):
Glyma.08G185000, Glyma.13G020800, Glyma.03G061700, Glyma.02G254700, Glyma.17G076400, Glyma.13G272600, Glyma.07G057900, Glyma.06G249800, Glyma.01G074800, Glyma.13G001800, Glyma.02G302000, Glyma.17G120800, Glyma.08G238300, Glyma.15G043000, Glyma.12G043200, Glyma.12G160200, Glyma.02G085700, Glyma.06G151000, Glyma.17G083200, Glyma.06G303700, Glyma.13G021100, Glyma.02G030800, Glyma.04G145900, Glyma.06G001000, Glyma.06G217800,
Glyma.08G335900, Glyma.02G133400, Glyma.06G104500, Glyma.02G057600, Glyma.15G177800, Glyma.13G367400, Glyma.08G177600, Glyma.16G153700, Glyma.06G304400, Glyma.11G162300, Glyma.11G017400, Glyma.17G211300, Glyma.05G032500, Glyma.13G258600, Glyma.17G038400, Glyma.08G054500, Glyma.03G051900, Glyma.16G022800, Glyma.20G185000, Glyma.05G100700, Glyma.13G130900, Glyma.02G200400, Glyma.08G366800, Glyma.02G051800, Glyma.08G183400,
Glyma.13G253500, Glyma.02G159400, Glyma.04G210700, Glyma.08G263800, Glyma.12G182900, Glyma.08G355700, Glyma.08G114100, Glyma.06G248100, Glyma.05G009000, Glyma.07G010300, Glyma.01G150100, Glyma.01G026800, Glyma.18G055900, Glyma.13G124600, Glyma.06G039300, Glyma.12G221400, Glyma.08G309500, Glyma.05G002300, Glyma.04G138500, Glyma.03G164300, Glyma.02G115700, Glyma.09G006300, Glyma.06G051500, Glyma.07G231700, Glyma.16G219200,
Glyma.01G090100, Glyma.13G309900, Glyma.03G142500, Glyma.11G229700, Glyma.15G099200, Glyma.04G230000, Glyma.13G204300, Glyma.13G236500, Glyma.12G112700, Glyma.16G219000, Glyma.17G067600, Glyma.03G223000, Glyma.04G111900, Glyma.15G095200, Glyma.15G265100, Glyma.19G220200, Glyma.20G028100, Glyma.10G136000, Glyma.07G043200, Glyma.03G250100, Glyma.09G000500, Glyma.17G255000, Glyma.20G122100, Glyma.17G015900, Glyma.03G108200,
Glyma.10G279400, Glyma.06G305900, Glyma.02G075200, Glyma.15G226200, Glyma.09G069700, Glyma.05G021300, Glyma.08G322200, Glyma.14G153900, Glyma.07G190100, Glyma.11G137400, Glyma.02G291900, Glyma.11G073900, Glyma.16G013300, Glyma.10G242300, Glyma.11G052600, Glyma.15G267900, Glyma.08G317400, Glyma.06G178700, Glyma.18G245100, Glyma.11G015000, Glyma.17G242000, Glyma.18G258800, Glyma.13G116100, Glyma.02G213200, Glyma.11G115000,
Glyma.17G142900, Glyma.09G067000, Glyma.05G190100, Glyma.20G013000, Glyma.13G023200, Glyma.15G056500, Glyma.U017500, Glyma.08G299200, Glyma.14G103000, Glyma.10G069900, Glyma.10G280000, Glyma.13G012900, Glyma.10G081500, Glyma.05G059400, Glyma.13G210900, Glyma.06G105700, Glyma.04G229100, Glyma.17G230100, Glyma.01G022000, Glyma.18G159000, Glyma.07G060500, Glyma.07G165600, Glyma.04G053900, Glyma.17G217400, Glyma.14G066400,
Glyma.17G153100, Glyma.03G190900, Glyma.05G181600, Glyma.09G172500, Glyma.15G115800, Glyma.06G055600, Glyma.13G204200, Glyma.11G128300, Glyma.05G023300, Glyma.03G062500, Glyma.08G234200, Glyma.08G291400, Glyma.13G022700, Glyma.12G144700, Glyma.11G242200, Glyma.10G205400, Glyma.19G004200, Glyma.15G147900, Glyma.01G171900, Glyma.18G182600, Glyma.02G233600, Glyma.11G231400, Glyma.01G214900, Glyma.16G080300, Glyma.13G148300,
Glyma.06G221000, Glyma.15G148900, Glyma.04G031300, Glyma.15G166600, Glyma.03G201800, Glyma.01G201800, Glyma.01G115000, Glyma.19G007900, Glyma.10G029200, Glyma.07G058400, Glyma.13G011600, Glyma.08G314400, Glyma.17G177100, Glyma.01G071300, Glyma.16G142100, Glyma.11G176900, Glyma.08G077100, Glyma.18G062500, Glyma.14G128500, Glyma.03G061900, Glyma.15G127200, Glyma.U014600, Glyma.13G011200, Glyma.11G133200, Glyma.06G275200,
Glyma.12G156500, Glyma.11G216400, Glyma.15G111600, Glyma.20G115100, Glyma.09G113700, Glyma.02G270600, Glyma.18G090000, Glyma.11G171400, Glyma.07G058300, Glyma.02G190100, Glyma.01G163900, Glyma.10G288500, Glyma.04G071700, Glyma.17G090900, Glyma.18G062600, Glyma.04G174500, Glyma.15G157900, Glyma.03G062400, Glyma.06G246400, Glyma.04G085500, Glyma.02G129000, Glyma.02G250200, Glyma.17G074200, Glyma.17G244800, Glyma.11G046400,
Glyma.07G138700, Glyma.07G011200, Glyma.12G139700, Glyma.15G259300, Glyma.09G165900, Glyma.12G240400, Glyma.04G236800, Glyma.15G163800, Glyma.19G152800, Glyma.13G280000, Glyma.15G190500, Glyma.03G120400, Glyma.19G185000, Glyma.15G246400, Glyma.19G158800, Glyma.08G333700, Glyma.13G361400, Glyma.02G037700, Glyma.05G180300, Glyma.09G138100, Glyma.09G143100, Glyma.13G202800, Glyma.19G160400, Glyma.03G019700, Glyma.18G250000,
Glyma.20G039600, Glyma.12G216300, Glyma.03G106200, Glyma.16G177100, Glyma.13G013500, Glyma.10G202000, Glyma.13G159400, Glyma.06G127500, Glyma.11G115400, Glyma.09G052500, Glyma.06G039600, Glyma.08G156600, Glyma.09G114200, Glyma.03G156500, Glyma.17G243400, Glyma.17G135500, Glyma.19G046900, Glyma.10G011400, Glyma.01G034200, Glyma.13G002400, Glyma.06G026900, Glyma.17G141800, Glyma.01G174700, Glyma.03G254400, Glyma.11G088800,
Glyma.13G336200, Glyma.13G312800, Glyma.08G079000, Glyma.15G101200, Glyma.03G159800, Glyma.14G123000, Glyma.18G216100, Glyma.08G045600, Glyma.15G095800, Glyma.14G141500, Glyma.02G085000, Glyma.17G135800, Glyma.19G214400, Glyma.03G048000, Glyma.12G076800, Glyma.13G046200, Glyma.19G139200, Glyma.02G125300, Glyma.04G035200, Glyma.01G115900, Glyma.20G005800, Glyma.03G005900, Glyma.02G062300, Glyma.06G230200, Glyma.13G207100,
Glyma.06G057600, Glyma.12G043000, Glyma.20G019500, Glyma.20G088200, Glyma.08G139000, Glyma.06G252400, Glyma.03G234800, Glyma.09G222100, Glyma.07G029300, Glyma.12G093800, Glyma.01G071800, Glyma.10G285300, Glyma.02G215500, Glyma.01G144200, Glyma.02G014900, Glyma.08G131300, Glyma.12G051800, Glyma.01G245000, Glyma.07G167700, Glyma.13G019400, Glyma.10G067700, Glyma.20G109400, Glyma.12G057700, Glyma.18G037000, Glyma.07G215100,
Glyma.07G157000, Glyma.12G027800, Glyma.20G110300, Glyma.09G108600, Glyma.04G029300, Glyma.05G193900, Glyma.14G034700, Glyma.08G344900, Glyma.17G132700, Glyma.11G061600, Glyma.05G116600, Glyma.04G067900, Glyma.15G047400, Glyma.09G215700, Glyma.02G150100, Glyma.17G053400, Glyma.18G191900, Glyma.03G141300, Glyma.08G107100, Glyma.12G117500, Glyma.11G170300, Glyma.06G253800, Glyma.10G014200, Glyma.05G122500, Glyma.17G159600,
Glyma.15G005900, Glyma.20G065400, Glyma.01G195300, Glyma.14G106200, Glyma.08G311100, Glyma.06G056000, Glyma.U034200, Glyma.06G093700, Glyma.04G231200, Glyma.11G105600, Glyma.06G314200, Glyma.06G069600, Glyma.13G015600, Glyma.12G098700, Glyma.16G035100, Glyma.18G014900, Glyma.07G070000, Glyma.11G011000, Glyma.12G206300, Glyma.07G216000, Glyma.10G136100, Glyma.03G066200, Glyma.12G010300, Glyma.11G226800, Glyma.06G314700,
Glyma.14G093600, Glyma.02G224400, Glyma.04G154900, Glyma.03G227900, Glyma.10G241300, Glyma.04G091900, Glyma.08G040800, Glyma.07G177200, Glyma.02G273600, Glyma.13G012100, Glyma.04G052900, Glyma.14G175900, Glyma.04G092000, Glyma.12G139200, Glyma.09G009500, Glyma.16G086400, Glyma.09G214500, Glyma.14G223900, Glyma.02G146600, Glyma.03G216600, Glyma.16G017400, Glyma.13G318800, Glyma.15G255800, Glyma.08G043600, Glyma.15G158100,
Glyma.06G150900, Glyma.19G167100, Glyma.10G261400, Glyma.13G113300, Glyma.11G016200, Glyma.02G176400, Glyma.06G234400, Glyma.09G127100, Glyma.19G198100, Glyma.20G083500, Glyma.15G108600, Glyma.09G169600, Glyma.14G107700, Glyma.11G244900, Glyma.08G309900, Glyma.14G190100, Glyma.02G061000, Glyma.18G215000, Glyma.20G242400, Glyma.13G036800, Glyma.19G083500, Glyma.09G145500, Glyma.18G211600, Glyma.11G256900, Glyma.15G260400,
Glyma.06G093800, Glyma.01G110800, Glyma.11G184400, Glyma.17G146800, Glyma.15G177700, Glyma.05G178600, Glyma.04G190600, Glyma.01G082400, Glyma.12G001600, Glyma.04G142500, Glyma.06G035100, Glyma.15G005500, Glyma.06G245300, Glyma.07G257100, Glyma.17G065400, Glyma.18G034400, Glyma.U024600, Glyma.08G226900, Glyma.06G177800, Glyma.02G213300, Glyma.01G061300, Glyma.03G172900, Glyma.20G222000, Glyma.10G130100, Glyma.17G078100,
Glyma.17G015400, Glyma.11G247100, Glyma.10G080600, Glyma.06G175500, Glyma.14G087600, Glyma.13G020000, Glyma.16G215800, Glyma.14G189500, Glyma.18G106800, Glyma.04G001700, Glyma.18G006100, Glyma.02G056800, Glyma.08G337600, Glyma.06G030200, Glyma.07G158000, Glyma.11G230200, Glyma.18G040200, Glyma.18G006200, Glyma.10G081900, Glyma.10G027400, Glyma.13G360500, Glyma.03G006500, Glyma.04G231100, Glyma.17G077300, Glyma.06G058700,
Glyma.06G040600, Glyma.08G347600, Glyma.04G103900, Glyma.08G335400, Glyma.09G195800, Glyma.09G189200, Glyma.05G050700, Glyma.13G311900, Glyma.18G288000, Glyma.20G094700, Glyma.01G150700, Glyma.14G197400, Glyma.19G232700, Glyma.11G227500, Glyma.10G002100, Glyma.09G020800, Glyma.02G248800, Glyma.09G131400, Glyma.14G076100, Glyma.02G195900, Glyma.06G105000, Glyma.20G084300, Glyma.18G025700, Glyma.17G160200, Glyma.14G003300,
Glyma.18G096800, Glyma.12G150900, Glyma.13G083400, Glyma.05G060600, Glyma.12G100100, Glyma.18G104500, Glyma.09G011300, Glyma.04G012700, Glyma.05G077800, Glyma.14G090500, Glyma.04G138600, Glyma.02G223300, Glyma.09G081900, Glyma.04G254400, Glyma.07G074800, Glyma.06G025500, Glyma.14G012200, Glyma.06G234200, Glyma.05G020000, Glyma.06G283600, Glyma.04G152800, Glyma.09G018500, Glyma.09G038700, Glyma.14G223800, Glyma.07G093500,
Glyma.02G148800, Glyma.02G000500, Glyma.13G279100, Glyma.05G247100, Glyma.02G241100, Glyma.06G194900, Glyma.19G221700, Glyma.04G236700, Glyma.04G142900, Glyma.06G122900, Glyma.03G062100, Glyma.06G005300, Glyma.08G334300, Glyma.10G048900, Glyma.04G062800, Glyma.10G178900, Glyma.U017800, Glyma.13G281600, Glyma.09G169400, Glyma.01G023300, Glyma.08G018400, Glyma.16G061100, Glyma.01G200300, Glyma.12G206400, Glyma.18G248600,
Glyma.03G195900, Glyma.04G168900, Glyma.06G127600, Glyma.13G258700, Glyma.07G089400, Glyma.13G254400, Glyma.05G098000, Glyma.18G263000, Glyma.12G230300, Glyma.07G212100, Glyma.17G063700, Glyma.13G011700, Glyma.14G124000, Glyma.08G136400, Glyma.11G248500, Glyma.15G139100, Glyma.12G219200, Glyma.09G108800, Glyma.13G024100, Glyma.12G141800, Glyma.19G044700, Glyma.10G292500, Glyma.16G139600, Glyma.08G233800, Glyma.03G140000,
Glyma.06G131200, Glyma.13G241700, Glyma.02G055500, Glyma.09G177500, Glyma.18G240200, Glyma.15G017800, Glyma.13G034000, Glyma.17G210700, Glyma.01G031200, Glyma.08G314300, Glyma.11G095100, Glyma.06G324200, Glyma.08G135300, Glyma.11G117300, Glyma.08G131800, Glyma.13G020900, Glyma.10G018300, Glyma.U011900, Glyma.14G010400, Glyma.04G050700, Glyma.12G071900, Glyma.03G195800, Glyma.05G107500, Glyma.11G106900, Glyma.02G257900,
Glyma.06G037600, Glyma.13G082100, Glyma.14G080600, Glyma.19G232900, Glyma.05G213900, Glyma.18G025300, Glyma.15G163600, Glyma.04G138300, Glyma.08G132900, Glyma.02G034600, Glyma.03G001700, Glyma.13G021800, Glyma.10G292400, Glyma.04G217400, Glyma.04G025500, Glyma.11G086300, Glyma.19G108000, Glyma.02G280100, Glyma.17G261500, Glyma.14G187600, Glyma.04G041900, Glyma.03G002400, Glyma.06G257800, Glyma.06G074800, Glyma.13G244500,
Glyma.14G039000, Glyma.14G222100, Glyma.11G069000, Glyma.17G236700, Glyma.04G218900, Glyma.05G061100, Glyma.16G052000, Glyma.20G076400, Glyma.02G200800, Glyma.02G155900, Glyma.08G319600, Glyma.10G090400, Glyma.05G084600, Glyma.07G237600, Glyma.14G040400, Glyma.13G327900, Glyma.01G072500, Glyma.06G031400, Glyma.16G186900, Glyma.06G118100, Glyma.04G122900, Glyma.01G225600, Glyma.18G117700, Glyma.18G146400, Glyma.11G158400,
Glyma.20G146000, Glyma.19G006700, Glyma.18G166500, Glyma.03G136900, Glyma.01G045100, Glyma.15G094900, Glyma.18G136700, Glyma.05G115100, Glyma.08G055500, Glyma.18G191600, Glyma.08G139100, Glyma.10G095400, Glyma.15G124600, Glyma.05G061900, Glyma.17G143600, Glyma.19G071500, Glyma.01G045200, Glyma.11G049100, Glyma.11G141400, Glyma.16G101200, Glyma.19G145400, Glyma.01G019300, Glyma.02G196900, Glyma.02G115400, Glyma.02G170100,
Glyma.08G187400, Glyma.09G245300, Glyma.06G136800, Glyma.11G036800, Glyma.08G034000, Glyma.18G246600, Glyma.14G178800, Glyma.19G140400, Glyma.15G272900, Glyma.08G196400, Glyma.04G255500, Glyma.02G080700, Glyma.19G040400, Glyma.09G175100, Glyma.04G231300, Glyma.02G001600, Glyma.02G006400, Glyma.12G203600, Glyma.17G182000, Glyma.07G105900, Glyma.10G279100, Glyma.06G309300, Glyma.15G232300, Glyma.15G211000, Glyma.17G040800,
Glyma.01G228400, Glyma.06G126000, Glyma.13G126500, Glyma.19G050700, Glyma.19G015500, Glyma.10G211300, Glyma.19G247400, Glyma.04G223400, Glyma.17G053500, Glyma.04G041800, Glyma.02G019200, Glyma.08G139300, Glyma.05G186800, Glyma.05G246400, Glyma.05G062800, Glyma.02G185400, Glyma.20G097300, Glyma.04G104600, Glyma.03G139800, Glyma.02G272900, Glyma.06G148400, Glyma.U015600, Glyma.03G063000, Glyma.02G142400, Glyma.01G150500
